UDP-N-acetyl-alpha-D-glucosamine biosynthesis in Mycobacterium engbaekii

Class: Nucleotide-sugar biosynthesis. Proteins placed by automatic annotation (unreviewed entries).

Sub-pathway: UDP-N-acetyl-alpha-D-glucosamine from N-acetyl-alpha-D-glucosamine 1-phosphate
Step 1 of 1: UDP-N-acetylglucosamine diphosphorylase (EC 2.7.7.23); glucosamine-1-phosphate N-acetyltransferase (EC 2.3.1.157). Genes: glmU (AWC02_12310, A0A1X1TM92)
  N-acetyl-alpha-D-glucosamine 1-phosphate + UTP + H(+) = UDP-N-acetyl-alpha-D-glucosamine + diphosphate [RHEA:13509]
  alpha-D-glucosamine 1-phosphate + acetyl-CoA = N-acetyl-alpha-D-glucosamine 1-phosphate + CoA + H(+) [RHEA:13725]
